# ECM-receptor interaction - Hemiscyllium ocellatum (epaulette shark)
KEGG pathway hoc04512
Organism: Hemiscyllium ocellatum (epaulette shark) (Eukaryotes > Animals > other Vertebrates > Cartilaginous fishes)
Genes are placed on KEGG's reference pathway by orthology. The organism may not use every step.
Class: Environmental Information Processing > Signaling molecules and interaction

The extracellular matrix (ECM) consists of a complex mixture of structural and functional macromolecules and serves an important role in tissue and organ morphogenesis and in the maintenance of cell and tissue structure and function. Specific interactions between cells and the ECM are mediated by transmembrane molecules, mainly integrins and perhaps also proteoglycans, CD36, or other cell-surface-associated components. These interactions lead to a direct or indirect control of cellular activities such as adhesion, migration, differentiation, proliferation, and apoptosis. In addition, integrins function as mechanoreceptors and provide a force-transmitting physical link between the ECM and the cytoskeleton. Integrins are a family of glycosylated, heterodimeric transmembrane adhesion receptors that consist of noncovalently bound alpha- and beta-subunits.

## Interactions and regulation (reference wiring, genes placed by orthology)
Key: -> activation, -| inhibition, => induced expression, =| repressed expression, --- binding, -+- dissociation, ..> indirect effect, -/- lost interaction, ... state change.
col1a2 group (col1a2, col4a6, col4a5, col6a2, col6a1, col9a1b, col9a3, col9a2, 132830996 [COL1A], 132805760 [COL2A], 132816367 [COL4A], 132816368 [COL4A], 132821661 [COL4A], 132821747 [COL4A], 132817207 [COL6A], 132817645 [COL6A], 132815241 [COL9A]) -> the complex of 132815812 [ITGB1]/132816136 [ITGB1] + itga1
lamc1 group (lamc1, lamb1a, lama1, lama2, lama5, lama4, lamb2, lamb2l, lamb3, 132819038 [LAMC1], 132815125 [LAMA3_5], 132826757 [LAMB4], 132825932 [LAMC3]) -> the complex of 132815812 [ITGB1]/132816136 [ITGB1] + itga1
col1a2 group -> the complex of itga2.2 + 132815812 [ITGB1]/132816136 [ITGB1]
lamc1 group -> the complex of itga2.2 + 132815812 [ITGB1]/132816136 [ITGB1]
132817267 [FN1] -> the complex of itga8/132830713 [ITGA8] + 132815812 [ITGB1]/132816136 [ITGB1]
vtna -> the complex of itga8/132830713 [ITGA8] + 132815812 [ITGB1]/132816136 [ITGB1]
tnr/tncb/132832949 [TN] -> the complex of itga8/132830713 [ITGA8] + 132815812 [ITGB1]/132816136 [ITGB1]
the complex of npnta + frem1b/frem1a/132816501 [FREM1_2] + fras1 -> the complex of itga8/132830713 [ITGA8] + 132815812 [ITGB1]/132816136 [ITGB1]
vtna -> the complex of itgav + 132830920 [ITGB3]
132817267 [FN1] -> the complex of itgav + 132830920 [ITGB3]
vwf -> the complex of itgav + 132830920 [ITGB3]
col1a2 group -> sdc4/132834804 [SDC1]
132817267 [FN1] -> sdc4/132834804 [SDC1]
chad -> the complex of itga2.2 + 132815812 [ITGB1]/132816136 [ITGB1]
lamc1 group -> the complex of itga3b + 132815812 [ITGB1]/132816136 [ITGB1]
reln -> the complex of itga3b + 132815812 [ITGB1]/132816136 [ITGB1]
thbs1b group (thbs1b, thbs3a, thbs4a, comp, 132819653 [THBS2S]) -> the complex of itga3b + 132815812 [ITGB1]/132816136 [ITGB1]
col1a2 group -> the complex of itga3b + 132815812 [ITGB1]/132816136 [ITGB1]
tnr/tncb/132832949 [TN] -> the complex of itga9 + 132815812 [ITGB1]/132816136 [ITGB1]
col1a2 group -> the complex of itga9 + 132815812 [ITGB1]/132816136 [ITGB1]
lamc1 group -> the complex of itga9 + 132815812 [ITGB1]/132816136 [ITGB1]
tnr/tncb/132832949 [TN] -> the complex of itgav + 132830920 [ITGB3]
thbs1b group -> the complex of itgav + 132830920 [ITGB3]
vtna -> 132830920 [ITGB3]
132817267 [FN1] -> 132830920 [ITGB3]
vwf -> 132830920 [ITGB3]
thbs1b group -> 132830920 [ITGB3]
thbs1b group -> sdc4/132834804 [SDC1]
tnr/tncb/132832949 [TN] -> sdc4/132834804 [SDC1]
132817267 [FN1] -> the complex of itga3b + 132815812 [ITGB1]/132816136 [ITGB1]
132817267 [FN1] -> the complex of itga4 + 132815812 [ITGB1]/132816136 [ITGB1]
col1a2 group -> the complex of itga10 + 132815812 [ITGB1]/132816136 [ITGB1]
col1a2 group -> the complex of itga11a + 132815812 [ITGB1]/132816136 [ITGB1]
132817267 [FN1] -> the complex of itgav + 132815812 [ITGB1]/132816136 [ITGB1]
vtna -> the complex of itgav + itgb5
132817267 [FN1] -> the complex of itgb6 + itgav
thbs1b group -> cd36
vwf -> gp1bb
132817267 [FN1] -> the complex of 132805742 [ITGA5] + 132815812 [ITGB1]/132816136 [ITGB1]
lamc1 group -> the complex of 132817116 [ITGA6] + 132815812 [ITGB1]/132816136 [ITGB1]
vtna -> the complex of itgav + 132815812 [ITGB1]/132816136 [ITGB1]
tnr/tncb/132832949 [TN] -> the complex of itgb6 + itgav
col1a2 group -> the complex of itgb8 + itgav
132817267 [FN1] -> the complex of itgb8 + itgav
lamc1 group -> the complex of itgb8 + itgav
lamc1 group -> dag1
agrn -> dag1
hspg2 -> dag1
lamc1 group -> the complex of 132805812 [ITGA7] + 132815812 [ITGB1]/132816136 [ITGB1]
132817267 [FN1] -> itga4
vtna -> the complex of itgb8 + itgav
lamc1 group -> the complex of itgb4 + 132817116 [ITGA6]
hmmr is linked to Hyaluronic acid via Hyaluronic acid

## Genes
vwf (132826770): von Willebrand factor [K03900]
thbs3a (132805616): thrombospondin-3a [K04659]
132819653: thrombospondin 2/3/4/5 [K04659]
thbs4a (132822367): thrombospondin-4a isoform X1 [K04659]
comp (132829152): cartilage oligomeric matrix protein [K04659]
lamc1 (132819037): laminin subunit gamma-1 [K05635]
132819038: laminin, gamma 1 [K05635]
lamb1a (132826756): laminin subunit beta-1a [K05636]
lama1 (132815086): laminin subunit alpha-1 [K05637]
lama2 (132832896): laminin subunit alpha-2 isoform X1 [K05637]
132817267: fibronectin-like isoform X1 [K05717]
132815812: integrin beta-1-like [K05719]
132816136: integrin beta-1-like isoform X1 [K05719]
col1a2 (132815701): collagen alpha-2(I) chain [K06236]
132830996: collagen type I alpha [K06236]
132816367: collagen type IV alpha [K06237]
132816368: collagen type IV alpha [K06237]
col4a6 (132820379): collagen alpha-6(IV) chain isoform X1 [K06237]
col4a5 (132820381): collagen alpha-5(IV) chain [K06237]
132821661: collagen type IV alpha [K06237]
132821747: collagen type IV alpha [K06237]
132817207: collagen type VI alpha [K06238]
col6a2 (132817265): collagen alpha-2(VI) chain isoform X1 [K06238]
col6a1 (132817266): collagen alpha-1(VI) chain [K06238]
132817645: collagen type VI alpha [K06238]
132815125: laminin, alpha 3/5 [K06240]
lama5 (132822975): laminin subunit alpha-5 isoform X1 [K06240]
lama4 (132832661): laminin subunit alpha-4 [K06241]
lamb2 (132822209): laminin subunit beta-2 isoform X1 [K06243]
lamb2l (132822210): laminin subunit beta-1 isoform X1 [K06243]
lamb3 (132828379): laminin subunit beta-3 [K06244]
132826757: laminin, beta 4 [K06245]
132825932: laminin, gamma 3 [K06247]
chad (132827632): chondroadherin [K06248]
reln (132826883): reelin [K06249; EC 3.4.21.-]
vtna (132830220): vitronectin a [K06251]
tnr (132818911): tenascin-R [K06252]
tncb (132825813): tenascin isoform X1 [K06252]
132832949: tenascin [K06252]
agrn (132833782): agrin isoform X1 [K06254]
hspg2 (132833496): basement membrane-specific heparan sulfate proteoglycan core protein isoform X1 [K06255]
132834804: syndecan-1-like [K06257]
cd36 (132826597): platelet glycoprotein 4 [K06259]
gp1bb (132827400): platelet glycoprotein Ib beta chain [K06262]
dag1 (132822402): dystroglycan [K06265]
hmmr (132823278): hyaluronan mediated motility receptor [K06267]
itga1 (132810559): integrin alpha-1 [K06480]
itga2.2 (132810713): integrin alpha-2 [K06481]
itga3b (132831019): integrin alpha-3b [K06482]
itga4 (132817503): integrin alpha-4 [K06483]
132805742: integrin alpha-5-like [K06484]
132817116: integrin alpha-6-like [K06485]
itgav (132817146): integrin alpha-V [K06487]
132830920: integrin beta-3-like [K06493]
itgb4 (132827702): integrin beta-4 isoform X1 [K06525]
132805812: integrin alpha 7 [K06583]
itga8 (132815769): integrin alpha-8 [K06584]
132830713: integrin alpha 8 [K06584]
itga9 (132812346): integrin alpha-9 [K06585]
itga10 (132805507): integrin alpha-10 [K06586]
itga11a (132834389): integrin alpha-11a isoform X1 [K06587]
itgb5 (132817070): integrin beta-5 [K06588]
itgb6 (132817082): integrin beta-6 isoform X1 [K06589]
itgb8 (132815934): integrin beta-8 [K06591]
npnta (132833417): nephronectin [K06824]
col9a1b (132806937): collagen, type IX, alpha 1b [K08131]
132815241: collagen type IX alpha [K08131]
col9a3 (132823021): collagen alpha-3(IX) chain isoform X1 [K08131]
col9a2 (132830075): collagen alpha-2(IX) chain [K08131]
sdc4 (132823007): syndecan-4 [K16338]
thbs1b (132818146): thrombospondin-1 [K16857]
132805760: collagen type II alpha [K19719]
fras1 (132816565): extracelluar matrix protein FRAS1 [K23379]
132816501: FRAS1-related extracelluar matrix protein 1/2 [K23380]
frem1b (132819080): FRAS1-related extracelluar matrix protein 1/2 [K23380]
frem1a (132824375): FRAS1-related extracelluar matrix protein 1/2 [K23380]
